A KEGG organism pathway
Organism: Pteropus vampyrus (large flying fox) (Eukaryotes > Animals > Mammals > Chiroptera)
The steps and any description are KEGG's general ones. This genome's genes are matched to them by orthology.

Reactions
  Capecitabine (JAN/USP/INN) => 5'-Deoxy-5-fluorocytidine. Capecitabine + H2O <=> 5'-Deoxy-5-fluorocytidine + 1-Pentanol + CO2 (R08220, EC 3.1.1.1). Catalysed by carboxylesterase 1: CES1 (105292043).
  5'-Deoxy-5-fluorocytidine => Doxifluridine (JP19/INN). 5'-Deoxy-5-fluorocytidine + H2O <=> 5'-Deoxy-5-fluorouridine + Ammonia (R08221, EC 3.5.4.5). Catalysed by cytidine deaminase: CDA (105290421); cytidine deaminase: CDADC1 (105298865).
  Doxifluridine (JP19/INN) => Fluorouracil (JP19/USP/INN). 5'-Deoxy-5-fluorouridine + Orthophosphate <=> 5-FU + 5-Deoxyribose-1-phosphate (R08222, EC 2.4.2.4). Catalysed by thymidine phosphorylase: TYMP (105308274).
  Fluorouracil (JP19/USP/INN) => 5,6-Dihydro-5-fluorouracil. 5-FU + NADPH + H+ <=> 5,6-Dihydro-5-fluorouracil + NADP+ (R08226, EC 1.3.1.2). Catalysed by dihydropyrimidine dehydrogenase (NADP+): DPYD (105305987).
  5,6-Dihydro-5-fluorouracil => alpha-Fluoro-beta-ureidopropionic acid. 5,6-Dihydro-5-fluorouracil + H2O <=> alpha-Fluoro-beta-ureidopropionic acid (R08227, EC 3.5.2.2). Catalysed by dihydropyrimidinase: DPYS (105300890).
  alpha-Fluoro-beta-ureidopropionic acid => alpha-Fluoro-beta-alanine. alpha-Fluoro-beta-ureidopropionic acid + H2O <=> alpha-Fluoro-beta-alanine + CO2 + Ammonia (R08228, EC 3.5.1.6). Catalysed by beta-ureidopropionase: UPB1 (105289422).
  Fluorouracil (JP19/USP/INN) <=> 5-Fluorouridine. 5-FU + alpha-D-Ribose 1-phosphate <=> 5-Fluorouridine + Orthophosphate (R08229, EC 2.4.2.3). Catalysed by uridine phosphorylase: UPP2 (105291315), 105306610.
  5-Fluorouridine => 5-Fluorouridine monophosphate. 5-Fluorouridine + ATP <=> 5-Fluorouridine monophosphate + ADP (R08232, EC 2.7.1.48). Catalysed by uridine kinase: UCK1 (105298683), UCKL1 (105301432), UCK2 (105301518).
  5-Fluorouridine monophosphate => 5-Fluorouridine diphosphate. ATP + 5-Fluorouridine monophosphate <=> ADP + 5-Fluorouridine diphosphate (R11891, EC 2.7.4.14). Catalysed by UMP-CMP kinase: CMPK1 (105297160).
  5-Fluorouridine diphosphate => 5-Fluorodeoxyuridine diphosphate. 5-Fluorodeoxyuridine diphosphate + Thioredoxin disulfide + H2O <=> 5-Fluorouridine diphosphate + Thioredoxin (R11893, EC 1.17.4.1). Catalysed by ribonucleoside-diphosphate reductase subunit M1: RRM1 (105303696); ribonucleoside-diphosphate reductase subunit M2: RRM2 (105295442), RRM2B (105300863).
  5-Fluorodeoxyuridine diphosphate => 5-Fluorodeoxyuridine triphosphate. ATP + 5-Fluorodeoxyuridine diphosphate <=> ADP + 5-Fluorodeoxyuridine triphosphate (R11895, EC 2.7.4.6). Catalysed by nucleoside-diphosphate kinase: 105295427, NME7 (105299833), 105302355, NME4 (105303254), NME3 (105303313).
  5-Fluorodeoxyuridine triphosphate => 5-Fluorodeoxyuridine monophosphate. 5-Fluorodeoxyuridine triphosphate + H2O <=> 5-Fluorodeoxyuridine monophosphate + Diphosphate (R11896, EC 3.6.1.23). Catalysed by dUTP diphosphatase: DUT (105288730).
  5-Fluorodeoxyuridine monophosphate => 5-Fluorodeoxyuridine diphosphate. ATP + 5-Fluorodeoxyuridine monophosphate <=> ADP + 5-Fluorodeoxyuridine diphosphate (R11892, EC 2.7.4.14). Catalysed by UMP-CMP kinase: CMPK1.
  5-Fluorouridine diphosphate => 5-Fluorouridine triphosphate. ATP + 5-Fluorouridine diphosphate <=> ADP + 5-Fluorouridine triphosphate (R11894, EC 2.7.4.6). Catalysed by nucleoside-diphosphate kinase: 105295427, NME7, 105302355, NME4, NME3.
  Fluorouracil (JP19/USP/INN) <=> Floxuridine (USP/INN). 5-FU + 2-Deoxy-D-ribose 1-phosphate <=> 5-Fluorodeoxyuridine + Orthophosphate (R08230, EC 2.4.2.4). Catalysed by thymidine phosphorylase: TYMP.
  Floxuridine (USP/INN) => 5-Fluorodeoxyuridine monophosphate. 5-Fluorodeoxyuridine + ATP <=> 5-Fluorodeoxyuridine monophosphate + ADP (R08233, EC 2.7.1.21). Catalysed by thymidine kinase: TK1 (105293397), TK2 (105305764).
  Fluorouracil (JP19/USP/INN) => 5-Fluorouridine monophosphate. 5-FU + 5-Phospho-alpha-D-ribose 1-diphosphate <=> 5-Fluorouridine monophosphate + Diphosphate (R08231, EC 2.4.2.10). Catalysed by uridine monophosphate synthetase: UMPS (105297609).
  Mercaptopurine (INN) => 6-Thiourate. 6-Mercaptopurine + 2 H2O + 2 Oxygen <=> 6-Thiourate + 2 Hydrogen peroxide (R08235, EC 1.17.3.2). Catalysed by xanthine dehydrogenase/oxidase: XDH (105299158).
  Mercaptopurine (INN) => 6-Methylmercaptopurine. 6-Mercaptopurine + S-Adenosyl-L-methionine <=> 6-Methylmercaptopurine + S-Adenosyl-L-homocysteine (R08236, EC 2.1.1.67). Catalysed by thiopurine S-methyltransferase: TPMT (105293932).
  6-Methylmercaptopurine => 6-Methylthiopurine 5'-monophosphate ribonucleotide. 6-Methylmercaptopurine + 5-Phospho-alpha-D-ribose 1-diphosphate <=> 6-Methylthiopurine 5'-monophosphate ribonucleotide + Diphosphate (R08238, EC 2.4.2.8). Catalysed by hypoxanthine phosphoribosyltransferase: HPRT1 (105308114).
  Mercaptopurine (INN) => 6-Thioinosine-5'-monophosphate. 6-Mercaptopurine + 5-Phospho-alpha-D-ribose 1-diphosphate <=> 6-Thioinosine-5'-monophosphate + Diphosphate (R08237, EC 2.4.2.8). Catalysed by hypoxanthine phosphoribosyltransferase: HPRT1.
  6-Thioinosine-5'-monophosphate => 6-Methylthiopurine 5'-monophosphate ribonucleotide. 6-Thioinosine-5'-monophosphate + S-Adenosyl-L-methionine <=> 6-Methylthiopurine 5'-monophosphate ribonucleotide + S-Adenosyl-L-homocysteine (R08239, EC 2.1.1.67). Catalysed by thiopurine S-methyltransferase: TPMT.
  6-Thioinosine-5'-monophosphate => 6-Thioxanthine 5'-monophosphate. 6-Thioinosine-5'-monophosphate + NAD+ + H2O <=> 6-Thioxanthine 5'-monophosphate + NADH + H+ (R08240, EC 1.1.1.205). Catalysed by IMP dehydrogenase: IMPDH1 (105290179), IMPDH2 (105302373).
  6-Thioxanthine 5'-monophosphate => 6-Thioguanosine monophosphate. 6-Thioxanthine 5'-monophosphate + ATP + L-Glutamine + H2O <=> 6-Thioguanosine monophosphate + AMP + Diphosphate + L-Glutamate (R08244, EC 6.3.5.2). Catalysed by GMP synthase (glutamine-hydrolysing): GMPS (105304924).
  6-Thioguanosine monophosphate => 6-Methylthioguanosine monophosphate. 6-Thioguanosine monophosphate + S-Adenosyl-L-methionine <=> 6-Methylthioguanosine monophosphate + S-Adenosyl-L-homocysteine (R08246, EC 2.1.1.67). Catalysed by thiopurine S-methyltransferase: TPMT.
  6-Mercaptopurine ribonucleoside triphosphate => 6-Thioinosine-5'-monophosphate. 6-Mercaptopurine ribonucleoside triphosphate + H2O <=> 6-Thioinosine-5'-monophosphate + Diphosphate (R08243, EC 3.6.1.66). Catalysed by XTP/dITP diphosphohydrolase: ITPA (105298428).
  Tioguanine (INN) => 6-Thioguanosine monophosphate. Thioguanine + 5-Phospho-alpha-D-ribose 1-diphosphate <=> 6-Thioguanosine monophosphate + Diphosphate (R08245, EC 2.4.2.8). Catalysed by hypoxanthine phosphoribosyltransferase: HPRT1.
  Isoniazid (JP19/USP/INN) => N-Acetylisoniazid. Acetyl-CoA + Isoniazid <=> CoA + N-Acetylisoniazid (R08248, EC 2.3.1.5). Catalysed by arylamine N-acetyltransferase: 105310958, 105311124, 105311126, 105311249, 105311413.
  N-Acetylisoniazid => Isonicotinic acid + Acetylhydrazine. N-Acetylisoniazid + H2O <=> Acetylhydrazine + Isonicotinic acid (R08249, EC 3.1.1.1). Catalysed by carboxylesterase 1: CES1.
  Acetylhydrazine => N,N'-Diacetylhydrazine. Acetyl-CoA + Acetylhydrazine <=> CoA + N,N'-Diacetylhydrazine (R08250, EC 2.3.1.5). Catalysed by arylamine N-acetyltransferase: 105310958, 105311124, 105311126, 105311249, 105311413.
  Hydrazine => Acetylhydrazine. Acetyl-CoA + Hydrazine <=> CoA + Acetylhydrazine (R11902, EC 2.3.1.5). Catalysed by arylamine N-acetyltransferase: 105310958, 105311124, 105311126, 105311249, 105311413.
  Hepatotoxins => R-S-Glutathione. Hepatotoxins + Glutathione <=> R-S-Glutathione (R11905, EC 2.5.1.18). Catalysed by glutathione S-transferase: 105289342, 105289343, 105289344, 105289345, GSTO1 (105294526), 105297172, GSTM4 (105297181), MGST1 (105300631), MGST3 (105301506), MGST2 (105301565), 105304799, 105304800, 105304810; glutathione S-transferase P: 105306557, 105306558.
  Isoniazid (JP19/USP/INN) => Hydrazine + Isonicotinic acid. Isoniazid + H2O <=> Isonicotinic acid + Hydrazine (R08251, EC 3.1.1.1). Catalysed by carboxylesterase 1: CES1.
  Irinotecan (INN) => SN-38. Irinotecan + H2O <=> SN-38 + 1,4'-Bipiperidine-1'-carboxylic acid (R08255, EC 3.1.1.1). Catalysed by carboxylesterase 1: CES1.
  SN-38 => SN38 glucuronide. SN-38 + UDP-glucuronate <=> SN38 glucuronide + UDP (R08259, EC 2.4.1.17). Catalysed by glucuronosyltransferase: 105292447, 105292448, 105292449, 105311385, 105311387, 105311460, 105311695.
  SN38 glucuronide => SN-38. SN38 glucuronide + H2O <=> SN-38 + D-Glucuronate (R08260, EC 3.2.1.31). Catalysed by beta-glucuronidase: GUSB (105296748), 105311411.
  NPC => SN-38. NPC + H2O <=> SN-38 + 4-Amino-1-piperidinecarboxylic acid (R08258, EC 3.1.1.1). Catalysed by carboxylesterase 1: CES1.
  Isoniazid (JP19/USP/INN) => Isonicotinoyl radical. Isoniazid + Hydrogen peroxide <=> Isonicotinoyl radical + Diimine + 2 H2O (R11906, EC 1.11.2.2). Catalysed by myeloperoxidase: MPO (105302124).

Compounds on the reference map, across all species
NAD+; NADP+; R-S-Glutathione; 6-Mercaptopurine; 5-Fluorodeoxyuridine monophosphate; 6-Thioinosine-5'-monophosphate; Hydrazine; Fluoroacetate; Azathioprine; Isoniazid; Isonicotinic acid; Acetylhydrazine; N-Acetylisoniazid; Thioguanine; 5-FU; SN-38; SN38 glucuronide; 5-Fluorodeoxyuridine; Capecitabine; Tegafur; 5'-Deoxy-5-fluorouridine; Carmofur; APC; NPC; 6-Thiourate; 6-Methylmercaptopurine; 6-Methylthiopurine 5'-monophosphate ribonucleotide; 6-Mercaptopurine ribonucleoside 5'-diphosphate; 6-Mercaptopurine ribonucleoside triphosphate; 6-Thioxanthine 5'-monophosphate; 6-Thioguanosine monophosphate; 6-Methylthioguanosine monophosphate; 1-Methyl-4-nitroimidazole; N,N'-Diacetylhydrazine; Isonicotinylglycine; Isoniazid pyruvate; Isoniazid alpha-ketoglutaric acid; 5,6-Dihydro-5-fluorouracil; alpha-Fluoro-beta-ureidopropionic acid; alpha-Fluoro-beta-alanine; 5-Fluorouridine; 5-Fluorouridine monophosphate; 5'-Deoxy-5-fluorocytidine; Irinotecan; 5-Fluorouridine diphosphate; 5-Fluorouridine triphosphate; 5-Fluorodeoxyuridine diphosphate; 5-Fluorodeoxyuridine triphosphate; Isonicotinoyl radical; Hepatotoxins; Isonicotinoyl-NAD adduct; Isonicotinoyl-NADP adduct

Name of this pathway: Drug metabolism - other enzymes - Pteropus vampyrus (large flying fox)
KEGG pathway pvp00983
Class: Metabolism > Xenobiotics biodegradation and metabolism
